Pathway: Nitrotoluene degradation - Pseudoalteromonas shioyasakiensis
KEGG pathway psho00633
Organism: Pseudoalteromonas shioyasakiensis (Prokaryotes > Bacteria > other Gammaproteobacteria > Pseudoalteromonas)
Derived from the reference map by orthology, which does not show that the pathway is active here.
Class: Metabolism > Xenobiotics biodegradation and metabolism

Reactions
  Trinitrotoluene => 4-Hydroxylamino-2,6-dinitrotoluene. Trinitrotoluene + 2 NADPH + 2 H+ <=> 4-Hydroxylamino-2,6-dinitrotoluene + 2 NADP+ + H2O (R08014, EC 1.-.-.-). Catalysed by N-ethylmaleimide reductase: KQ246_01410, KQ246_04445.
  Trinitrotoluene => 4-Hydroxylamino-2,6-dinitrotoluene. Trinitrotoluene + 2 NADH + 2 H+ <=> 4-Hydroxylamino-2,6-dinitrotoluene + 2 NAD+ + H2O (R08017, EC 1.-.-.-). Catalysed by N-ethylmaleimide reductase: KQ246_01410, KQ246_04445.
  Trinitrotoluene => 2-Hydroxylamino-4,6-dinitrotoluene. Trinitrotoluene + 2 NADH + 2 H+ <=> 2-Hydroxylamino-4,6-dinitrotoluene + 2 NAD+ + H2O (R08042, EC 1.-.-.-). Catalysed by N-ethylmaleimide reductase: KQ246_01410, KQ246_04445.
